IMP biosynthesis via salvage pathway in Genlisea aurea

Class: Purine metabolism. Proteins placed by automatic annotation (unreviewed entries).

Sub-pathway: IMP from AMP
Step 1 of 1: AMP deaminase (EC 3.5.4.6). Genes: M569_02505 (S8E8Q0)
  AMP + H2O + H(+) = IMP + NH4(+) [RHEA:14777]

Sub-pathway: IMP from hypoxanthine
Step 1 of 1: hypoxanthine phosphoribosyltransferase (EC 2.4.2.8). Genes: M569_11892 (S8CEJ4)
  IMP + diphosphate = hypoxanthine + 5-phospho-alpha-D-ribose 1-diphosphate [RHEA:17973]
